RNA biosynthesis > RNA polymerase II-dependent transcription > pre-initiation complex > TATA box-binding protein (TBP) regulation > TBP-associated factor (MOT1)
Galdieria sulphuraria, MapMan bin assignment (Mercator4 X4, Ensembl Plants 39)

Identifier: 15.3.2.7.2
Parent bin: RNA biosynthesis > RNA polymerase II-dependent transcription > pre-initiation complex > TATA box-binding protein (TBP) regulation

Genes assigned to this bin (1):
- Gasu_10500 (chromatin remodeling complex / DNA-dep ATPase)
